Organism: Frieseomelitta varia. Proteins placed by automatic annotation (unreviewed entries).

Other members. Genes: E2986_11334 (A0A833RK73)

Pathway: protein lipoylation via exogenous pathway (protein modification) in Frieseomelitta varia.
